Organism: Giesbergeria anulus. Proteins placed by automatic annotation (unreviewed entries).

Other members. Genes: lspA (SAMN02982919_00316, A0A1H9EL20)

Pathway: lipoprotein biosynthesis (signal peptide cleavage) (protein modification) in Giesbergeria anulus.
